RNA degradation - Butyricimonas virosa
KEGG pathway bvir03018
Organism: Butyricimonas virosa (Prokaryotes > Bacteria > Bacteroidota > Butyricimonas)
Derived from the reference map by orthology, which does not show that the pathway is active here.
Class: Genetic Information Processing > Folding, sorting and degradation

The correct processing, quality control and turnover of cellular RNA molecules are critical to many aspects in the expression of genetic information. In eukaryotes, two major pathways of mRNA decay exist and both pathways are initiated by poly(A) shortening of the mRNA. In the 5' to 3' pathway, this is followed by decapping which then permits the 5' to 3' exonucleolytic degradation of transcripts. In the 3' to 5' pathway, the exosome, a large multisubunit complex, plays a key role. The exosome exists in archaeal cells, too. In bacteria, endoribonuclease E, a key enzyme involved in RNA decay and processing, organizes a protein complex called degradosome. RNase E or R interacts with the phosphate-dependent exoribonuclease polynucleotide phosphorylase, DEAD-box helicases, and additional factors in the RNA-degrading complex.

[Genes]
- eno (I6J59_00495): phosphopyruvate hydratase [K01689; EC 4.2.1.11]
- pnp (I6J59_08895): polyribonucleotide nucleotidyltransferase [K00962; EC 2.7.7.8]
- I6J59_10200: DEAD/DEAH box helicase [K11927; EC 5.6.2.7]
- I6J59_10645: DEAD/DEAH box helicase [K11927; EC 5.6.2.7]
- I6J59_12615: DEAD/DEAH box helicase [K11927; EC 5.6.2.7]
- rnr (I6J59_03855): ribonuclease R [K12573; EC 3.1.13.1]
- I6J59_13975: DEAD/DEAH box helicase [K05592; EC 5.6.2.7]
- I6J59_12970: RecQ family ATP-dependent DNA helicase [K03654; EC 5.6.2.4]
- recQ (I6J59_17050): DNA helicase RecQ [K03654; EC 5.6.2.4]
- I6J59_17650: RecQ family ATP-dependent DNA helicase [K03654; EC 5.6.2.4]
- rho (I6J59_17370): transcription termination factor Rho [K03628]
- rny (I6J59_05945): ribonuclease Y [K18682; EC 3.1.-.-]
- pfkA (I6J59_16580): 6-phosphofructokinase [K00850; EC 2.7.1.11]
- dnaK (I6J59_13940): molecular chaperone DnaK [K04043]
- groL (I6J59_00975): chaperonin GroEL [K04077; EC 5.6.1.7]
- I6J59_07720: HD domain-containing protein [K00974; EC 2.7.7.72, 3.1.3.-, 3.1.4.-]
